Organism: Solanum lycopersicum
Source: MapMan bin assignment (MapMan store resource 539)

Genes assigned to this bin (1):
- LOC101244611 (U1 small nuclear ribonucleoprotein A)

MapMan bin: RNA processing > pre-RNA splicing > U2-type-intron-specific major spliceosome > U1 small nuclear ribonucleoprotein particle (snRNP) > protein factor (U1A)
Identifier: 16.1.1.1.2
Parent bin: RNA processing > pre-RNA splicing > U2-type-intron-specific major spliceosome > U1 small nuclear ribonucleoprotein particle (snRNP)
